ecModel_batch_improved (Yeast-Species-GEMs, ec_Zygosaccharomyces_rouxii_GEM): Galactose metabolism
Organism: Zygosaccharomyces rouxii
29 reactions and 12 genes.

- ATP + D-galactose -> ADP + alpha-D-galactose 1-phosphate + H+ in the cytoplasm. galactokinase (EC 2.7.1.6), encoded by ZYRO0A04136g [C5DPK7_ZYGRC].
- alpha-D-galactose 1-phosphate + H+ + UTP + 2.8144e-07 prot_C5DPK9 -> diphosphate + UDP-D-galactose in the cytoplasm. galactose-1-phosphate uridylyltransferase (No1), encoded by C5DPK9_ZYGRC.
- UDP-D-galactose -> UDP-D-glucose in the cytoplasm. UDPglucose 4-epimerase (reversible) (EC 5.1.3.2, 5.1.3.3), encoded by C5DPK8_ZYGRC.
- UDP-D-glucose -> UDP-D-galactose in the cytoplasm. UDPglucose 4-epimerase (EC 5.1.3.2, 5.1.3.3), encoded by C5DPK8_ZYGRC.
- D-glucose 1-phosphate + UDP-D-galactose + 2.8144e-07 prot_C5DPK9 -> alpha-D-galactose 1-phosphate + UDP-D-glucose in the cytoplasm. UDPglucose--hexose-1-phosphate uridylyltransferase (reversible) (No1), encoded by C5DPK9_ZYGRC.
- alpha-D-galactose 1-phosphate + UDP-D-glucose + 2.8144e-07 prot_C5DPK9 -> D-glucose 1-phosphate + UDP-D-galactose in the cytoplasm. UDPglucose--hexose-1-phosphate uridylyltransferase (No1), encoded by C5DPK9_ZYGRC.
- D-glucose 1-phosphate -> D-glucose 6-phosphate in the cytoplasm. phosphoglucomutase (reversible) (EC 5.4.2.2), encoded by C5DZ94_ZYGRC.
- D-glucose 6-phosphate -> D-glucose 1-phosphate in the cytoplasm. phosphoglucomutase (EC 5.4.2.2), encoded by C5DZ94_ZYGRC.
- D-glucose 1-phosphate + H+ + UTP + 6.9444e-06 prot_C5E4G0 -> diphosphate + UDP-D-glucose in the cytoplasm. UTP-glucose-1-phosphate uridylyltransferase (No1), encoded by ZYRO0E05654g [C5E4G0_ZYGRC].
- diphosphate + UDP-D-glucose + 4.3745e-05 prot_C5E4G0 -> D-glucose 1-phosphate + H+ + UTP in the cytoplasm. UTP-glucose-1-phosphate uridylyltransferase (reversible) (No1), encoded by ZYRO0E05654g [C5E4G0_ZYGRC].
- H2O + sucrose -> D-fructose + D-glucose in the extracellular. sucrose hydrolyzing enxyme (EC 3.2.1.26), encoded by C5DS29_ZYGRC.
- ATP + D-fructose -> pmet_r_0533 in the cytoplasm. hexokinase (D-fructose:ATP) (arm), encoded by C5DS77_ZYGRC or C5E4Z1_ZYGRC.
- pmet_r_0533 + 4.9781e-06 prot_C5DS77 -> ADP + D-fructose 6-phosphate + H+ in the cytoplasm. hexokinase (D-fructose:ATP) (No1), encoded by C5DS77_ZYGRC.
- ATP + D-fructose 6-phosphate -> pmet_r_0886 in the cytoplasm. phosphofructokinase (arm), encoded by C5DRF9_ZYGRC or C5DVS9_ZYGRC.
- pmet_r_0886 + 7.7809e-07 prot_C5DRF9 -> ADP + D-fructose 1,6-bisphosphate + H+ in the cytoplasm. phosphofructokinase (No1), encoded by C5DRF9_ZYGRC.
- pmet_r_0886 + 7.7809e-07 prot_C5DVS9 -> ADP + D-fructose 1,6-bisphosphate + H+ in the cytoplasm. phosphofructokinase (No2), encoded by C5DVS9_ZYGRC.
- pmet_r_0533 + 4.9781e-06 prot_C5E4Z1 -> ADP + D-fructose 6-phosphate + H+ in the cytoplasm. hexokinase (D-fructose:ATP) (No2), encoded by C5E4Z1_ZYGRC.
- ATP + D-glucose -> pmet_r_0534 in the cytoplasm. hexokinase (D-glucose:ATP) (arm), encoded by C5DS77_ZYGRC or ZYRO0F17864g [C5DZ34_ZYGRC] or C5E4Z1_ZYGRC.
- 4.9781e-06 prot_C5DS77 + pmet_r_0534 -> ADP + D-glucose 6-phosphate + H+ in the cytoplasm. hexokinase (D-glucose:ATP) (No1), encoded by C5DS77_ZYGRC.
- pmet_r_0534 + 4.9781e-06 prot_C5DZ34 -> ADP + D-glucose 6-phosphate + H+ in the cytoplasm. hexokinase (D-glucose:ATP) (No2), encoded by ZYRO0F17864g [C5DZ34_ZYGRC].
- 4.9781e-06 prot_C5E4Z1 + pmet_r_0534 -> ADP + D-glucose 6-phosphate + H+ in the cytoplasm. hexokinase (D-glucose:ATP) (No3), encoded by C5E4Z1_ZYGRC.
- ATP + D-mannose -> pmet_r_0535 in the cytoplasm. hexokinase (D-mannose:ATP) (arm), encoded by C5DS77_ZYGRC or C5E4Z1_ZYGRC.
- 4.9781e-06 prot_C5DS77 + pmet_r_0535 -> ADP + D-mannose 6-phosphate + H+ in the cytoplasm. hexokinase (D-mannose:ATP) (No1), encoded by C5DS77_ZYGRC.
- 4.9781e-06 prot_C5E4Z1 + pmet_r_0535 -> ADP + D-mannose 6-phosphate + H+ in the cytoplasm. hexokinase (D-mannose:ATP) (No2), encoded by C5E4Z1_ZYGRC.
- ATP + sedoheptulose 7-phosphate -> pmet_r_0887 in the cytoplasm. phosphofructokinase (s7p) (arm), encoded by C5DRF9_ZYGRC or C5DVS9_ZYGRC.
- 7.7809e-07 prot_C5DRF9 + pmet_r_0887 -> ADP + H+ + sedoheptulose 1,7-bisphosphate in the cytoplasm. phosphofructokinase (s7p) (No1), encoded by C5DRF9_ZYGRC.
- 7.7809e-07 prot_C5DVS9 + pmet_r_0887 -> ADP + H+ + sedoheptulose 1,7-bisphosphate in the cytoplasm. phosphofructokinase (s7p) (No2), encoded by C5DVS9_ZYGRC.
- alpha-D-ribose 1-phosphate(2-) -> ribose-5-phosphate in the cytoplasm. phosphopentomutase (EC 5.4.2.2, 5.4.2.7), encoded by C5DZ94_ZYGRC or ZYRO0G14212g [C5E0N3_ZYGRC].
- ribose-5-phosphate -> alpha-D-ribose 1-phosphate(2-) in the cytoplasm. phosphopentomutase (reversible) (EC 5.4.2.2, 5.4.2.7), encoded by C5DZ94_ZYGRC or ZYRO0G14212g [C5E0N3_ZYGRC].

Genes: ZYRO0A04136g, C5DZ94_ZYGRC, ZYRO0G14212g, C5DS29_ZYGRC, C5DPK8_ZYGRC, C5DPK9_ZYGRC, C5DS77_ZYGRC, C5E4Z1_ZYGRC, ZYRO0F17864g, C5DRF9_ZYGRC, C5DVS9_ZYGRC, ZYRO0E05654g